# Pyrimidine metabolism - Halotia branconii
KEGG pathway hbq00240
Organism: Halotia branconii (Prokaryotes > Bacteria > Cyanobacteriota > Halotia)
Derived from the reference map by orthology, which does not show that the pathway is active here.
Class: Metabolism > Nucleotide metabolism

[Pyrimidine ribonucleotide biosynthesis, UMP => UDP/UTP,CDP/CTP (module M00052, complete in this genome)]
(1) UMP <=> UDP. ATP + UMP <=> ADP + UDP (R00158, EC 2.7.4.22). Catalysed by uridylate kinase: pyrH (QI031_23260).
(2) UDP <=> UTP. ATP + UDP <=> ADP + UTP (R00156, EC 2.7.4.6). Catalysed by nucleoside-diphosphate kinase: ndk (QI031_06365).
(3) UTP => CTP. ATP + UTP + Ammonia <=> ADP + Orthophosphate + CTP (R00571, EC 6.3.4.2). Catalysed by CTP synthase: QI031_19350. Alternatively: ATP + UTP + L-Glutamine + H2O <=> ADP + Orthophosphate + CTP + L-Glutamate (R00573, EC 6.3.4.2). Catalysed by CTP synthase: QI031_19350.
(4) CTP <=> CDP. ATP + CDP <=> ADP + CTP (R00570, EC 2.7.4.6). Catalysed by nucleoside-diphosphate kinase: ndk.

[De novo pyrimidine biosynthesis, glutamine (+ PRPP) => UMP (module M00051, partly present)]
(1) L-Glutamine => Carbamoyl phosphate. 2 ATP + L-Glutamine + HCO3- + H2O <=> 2 ADP + Orthophosphate + L-Glutamate + Carbamoyl phosphate (R00575, EC 6.3.5.5). Catalysed by carbamoyl-phosphate synthase large subunit: carB (QI031_25555); carbamoyl-phosphate synthase small subunit: carA (QI031_00985).
(2) Carbamoyl phosphate => N-Carbamoyl-L-aspartate. Carbamoyl phosphate + L-Aspartate <=> Orthophosphate + N-Carbamoyl-L-aspartate (R01397, EC 2.1.3.2). Catalysed by aspartate carbamoyltransferase catalytic subunit: QI031_05970.
(3) N-Carbamoyl-L-aspartate <=> (S)-Dihydroorotate. (S)-Dihydroorotate + H2O <=> N-Carbamoyl-L-aspartate (R01993, EC 3.5.2.3). Catalysed by dihydroorotase: QI031_19010, QI031_23790.
(4) (S)-Dihydroorotate <=> Orotate. (S)-Dihydroorotate + Quinone <=> Orotate + Hydroquinone (R01868, EC 1.3.5.2). Catalysed by dihydroorotate dehydrogenase: QI031_06160.
(5) Orotate + 5-Phospho-alpha-D-ribose 1-diphosphate <=> Orotidine 5'-phosphate. Orotidine 5'-phosphate + Diphosphate <=> Orotate + 5-Phospho-alpha-D-ribose 1-diphosphate (R01870, EC 2.4.2.10). Catalysed by orotate phosphoribosyltransferase: pyrE (QI031_11770); uridine monophosphate synthetase: QI031_26735.
(6) Orotidine 5'-phosphate => UMP. Orotidine 5'-phosphate <=> UMP + CO2 (R00965, EC 4.1.1.23). Catalysed by orotidine-5'-phosphate decarboxylase: pyrF (QI031_06735); uridine monophosphate synthetase: QI031_26735.

[Pyrimidine deoxyribonucleotide biosynthesis, UDP => dTTP (module M00938, partly present)]
(1) UDP => dUDP. Reaction R02018. No gene is listed for this step.
(2) dUDP <=> dUTP. ATP + dUDP <=> ADP + dUTP (R02331, EC 2.7.4.6). Catalysed by nucleoside-diphosphate kinase: ndk.
(3) dUTP => dUMP. Reaction R02100. No gene is listed for this step.
(4) dUMP => dTMP. dUMP + 5,10-Methylenetetrahydrofolate <=> Dihydrofolate + dTMP (R02101, EC 2.1.1.45). Catalysed by thymidylate synthase: QI031_07140.
(5) dTMP => dTDP. ATP + dTMP <=> ADP + dTDP (R02094, EC 2.7.4.9). Catalysed by dTMP kinase: tmk (QI031_05305).
(6) dTDP <=> dTTP. ATP + dTDP <=> ADP + dTTP (R02093, EC 2.7.4.6). Catalysed by nucleoside-diphosphate kinase: ndk.

[Further reactions]
3-Oxopropanoate => 3-Hydroxypropanoate. 3-Hydroxypropanoate + NADP+ <=> 3-Oxopropanoate + NADPH + H+ (R09289, EC 1.1.1.-). Catalysed by 3-hydroxy acid dehydrogenase / malonic semialdehyde reductase: QI031_16935.
Uracil => UMP. UMP + Diphosphate <=> Uracil + 5-Phospho-alpha-D-ribose 1-diphosphate (R00966, EC 2.4.2.9). Catalysed by uracil phosphoribosyltransferase: upp (QI031_16455), upp (QI031_21565); pyrimidine operon attenuation protein / uracil phosphoribosyltransferase: pyrR (QI031_14060).
UMP => Uridine. UMP + H2O <=> Uridine + Orthophosphate (R00963, EC 3.1.3.5). Catalysed by 5'/3'-nucleotidase: surE (QI031_00710), surE (QI031_07445).
Uridine <=> Uracil. Uridine + Orthophosphate <=> Uracil + alpha-D-Ribose 1-phosphate (R01876, EC 2.4.2.3). Catalysed by uridine phosphorylase: QI031_26010.
dUMP => dUDP. ATP + dUMP <=> ADP + dUDP (R02098, EC 2.7.4.9). Catalysed by dTMP kinase: tmk.
dUMP => Deoxyuridine. dUMP + H2O <=> Deoxyuridine + Orthophosphate (R02102, EC 3.1.3.5). Catalysed by 5'/3'-nucleotidase: surE.
Deoxyuridine <=> Uracil. Deoxyuridine + Orthophosphate <=> Uracil + 2-Deoxy-D-ribose 1-phosphate (R02484, EC 2.4.2.3). Catalysed by uridine phosphorylase: QI031_26010.
dTMP => Thymidine. dTMP + H2O <=> Thymidine + Orthophosphate (R01569, EC 3.1.3.5). Catalysed by 5'/3'-nucleotidase: surE.
dTTP => dTMP. dTTP + H2O <=> dTMP + Diphosphate (R11323, EC 3.6.1.-). Catalysed by nucleoside triphosphate pyrophosphatase: QI031_01965.
UTP => UMP. UTP + H2O <=> UMP + Diphosphate (R00662, EC 3.6.1.-). Catalysed by nucleoside triphosphate pyrophosphatase: QI031_01965.
UTP => dUTP. dUTP + Thioredoxin disulfide + H2O <=> UTP + Thioredoxin (R02023, EC 1.17.4.2). Catalysed by ribonucleotide reductase, class II: nrdJ (QI031_00810).
CTP => CMP. CTP + H2O <=> CMP + Diphosphate (R00515, EC 3.6.1.-). Catalysed by nucleoside triphosphate pyrophosphatase: QI031_01965.
Cytosine => Uracil. Cytosine + H2O <=> Uracil + Ammonia (R00974, EC 3.5.4.1). Catalysed by cytosine/creatinine deaminase: QI031_14435.
CMP => Cytidine. CMP + H2O <=> Cytidine + Orthophosphate (R00511, EC 3.1.3.5). Catalysed by 5'/3'-nucleotidase: surE.
CMP <=> CDP. ATP + CMP <=> ADP + CDP (R00512, EC 2.7.4.25). Catalysed by pantoate ligase / CMP/dCMP kinase: QI031_21380.
dCDP <=> dCTP. ATP + dCDP <=> ADP + dCTP (R02326, EC 2.7.4.6). Catalysed by nucleoside-diphosphate kinase: ndk.
dCMP => dUMP. dCMP + H2O <=> dUMP + Ammonia (R01663, EC 3.5.4.12). Catalysed by dCMP deaminase: QI031_07145.
dCMP => Deoxycytidine. dCMP + H2O <=> Deoxycytidine + Orthophosphate (R01664, EC 3.1.3.5). Catalysed by 5'/3'-nucleotidase: surE.
dCMP <=> dCDP. ATP + dCMP <=> ADP + dCDP (R01665, EC 2.7.4.25). Catalysed by pantoate ligase / CMP/dCMP kinase: QI031_21380.
2'-Deoxy-5-hydroxymethylcytidine-5'-diphosphate => 2'-Deoxy-5-hydroxymethylcytidine-5'-triphosphate. 2'-Deoxy-5-hydroxymethylcytidine-5'-diphosphate + ATP <=> 2'-Deoxy-5-hydroxymethylcytidine-5'-triphosphate + ADP (R00139, EC 2.7.4.6). Catalysed by nucleoside-diphosphate kinase: ndk.
CTP => dCTP. dCTP + Thioredoxin disulfide + H2O <=> CTP + Thioredoxin (R02022, EC 1.17.4.2). Catalysed by ribonucleotide reductase, class II: nrdJ.
5-Methylcytosine => Thymine. 5-Methylcytosine + H2O <=> Thymine + Ammonia (R01411, EC 3.5.4.1). Catalysed by cytosine/creatinine deaminase: QI031_14435.
3'-UMP => Uridine. 3'-UMP + H2O <=> Uridine + Orthophosphate (R01877, EC 3.1.3.6). Catalysed by 5'/3'-nucleotidase: surE.
3'-CMP => Cytidine. 3'-CMP + H2O <=> Cytidine + Orthophosphate (R02370, EC 3.1.3.6). Catalysed by 5'/3'-nucleotidase: surE.

[Modules complete in this genome]
Pyrimidine ribonucleotide biosynthesis, UMP => UDP/UTP,CDP/CTP (M00052)
